Organism: Haloplanus salinarum. Proteins placed by automatic annotation (unreviewed entries).

Sub-pathway: L-homocysteine from S-adenosyl-L-homocysteine
Step 1 of 1: adenosylhomocysteinase (EC 3.13.2.1). Genes: ahcY (EI982_13755, A0A6B9FAW3)
  S-adenosyl-L-homocysteine + H2O = L-homocysteine + adenosine [RHEA:21708]

Pathway: L-homocysteine biosynthesis (amino-acid biosynthesis) in Haloplanus salinarum.
